UDP-alpha-D-xylose biosynthesis in Gossypium hirsutum

Class: Nucleotide-sugar biosynthesis. Proteins placed by automatic annotation (unreviewed entries).

Sub-pathway: UDP-alpha-D-xylose from UDP-alpha-D-glucuronate
Step 1 of 1: UDP-glucuronate decarboxylase (EC 4.1.1.35). Genes: G8XR13, LOC107885934 (A0A1U8HGD8), LOC107897825 (A0A1U8ILB6), LOC107906534 (A0A1U8JL65), LOC107950264 (A0A1U8NNJ0), LOC107959093 (A0A1U8PJS4)
  UDP-alpha-D-glucuronate + H(+) = UDP-alpha-D-xylose + CO2 [RHEA:23916]

Not placed at a step:
Other members. Genes: G8XR12, G8XR16, LOC107899272 (A0A1U8IQN1), LOC107905257 (A0A1U8JGD9), LOC107912372 (A0A1U8K0F7), LOC107912451 (A0A1U8K584), LOC107913632 (A0A1U8K9Y2), LOC107927372 (A0A1U8LL80), LOC107931230 (A0A1U8LVC4), LOC107933206 (A0A1U8M234), LOC107938200 (A0A1U8MMM3), LOC107946072 (A0A1U8N9T9)
